Pathway: Sulfur metabolism - Marinovum algicola
KEGG pathway malg00920
Organism: Marinovum algicola (Prokaryotes > Bacteria > Alphaproteobacteria > Marinovum)
Derived from the reference map by orthology, which does not show that the pathway is active here.
Class: Metabolism > Energy metabolism

Sulfur is an essential element for life and the metabolism of organic sulfur compounds plays an important role in the global sulfur cycle. Sulfur occurs in various oxidation states ranging from +6 in sulfate to -2 in sulfide (H2S). Sulfate reduction can occur in both an energy consuming assimilatory pathway and an energy producing dissimilatory pathway. The assimilatory pathway, which is found in a wide range of organisms, produces reduced sulfur compounds for the biosynthesis of S-containing amino acids and does not lead to direct excretion of sulfide. In the dissimilatory pathway, which is restricted to obligatory anaerobic bacterial and archaeal lineages, sulfate (or sulfur) is the terminal electron acceptor of the respiratory chain producing large quantities of inorganic sulfide. Both pathways start from the activation of sulfate by reaction with ATP to form adenylyl sulfate (APS). In the assimilatory pathway APS is converted to 3'-phosphoadenylyl sulfate (PAPS) and then reduced to sulfite, and sulfite is further reduced to sulfide by the assimilatory sulfite reductase. In the dissimilatory pathway APS is directly reduced to sulfite, and sulfite is further reduced to sulfide by the dissimilatory sulfite reductase. The capacity for oxidation of sulfur is quite widespread among bacteria and archaea, comprising phototrophs and chemolithoautotrophs. The SOX (sulfur-oxidation) system is a well-known sulfur oxidation pathway and is found in both photosynthetic and non-photosynthetic sulfur-oxidizing bacteria. Green sulfur bacteria and purple sulfur bacteria carry out anoxygenic photosynthesis with reduced sulfur compounds such as sulfide and elemental sulfur, as well as thiosulfate (in some species with the SOX system), as the electron donor for photoautotrophic growth. In some chemolithoautotrophic sulfur oxidizers (such as Thiobacillus denitrificans), it has been suggested that dissimilatory sulfur reduction enzymes operate in the reverse direction, forming a sulfur oxidation pathway from sulfite to APS and then to sulfate.

Cysteine biosynthesis, serine => cysteine (module M00021, complete in this genome):
(1) L-Serine => O-Acetyl-L-serine. L-Serine + Acetyl-CoA <=> O-Acetyl-L-serine + CoA (R00586, EC 2.3.1.30). Catalysed by serine O-acetyltransferase: MALG_02114.
(2) O-Acetyl-L-serine + Hydrogen sulfide => L-Cysteine. O-Acetyl-L-serine + Hydrogen sulfide <=> L-Cysteine + Acetate (R00897, EC 2.5.1.47). Catalysed by cysteine synthase: MALG_01848.

Dimethylsulfoniopropionate (DMSP) degradation, demethylation pathway, DMSP => methanethiol (module M00990, partly present):
(1) S,S-Dimethyl-beta-propiothetin => 3-(Methylthio)propanoate. S,S-Dimethyl-beta-propiothetin + Tetrahydrofolate <=> 3-(Methylthio)propanoate + 5-Methyltetrahydrofolate (R10333, EC 2.1.1.269). Catalysed by dimethylsulfoniopropionate demethylase: MALG_05026.
(2) 3-(Methylthio)propanoate => 3-(Methylthio)propanoyl-CoA. ATP + 3-(Methylthio)propanoate + CoA <=> AMP + Diphosphate + 3-(Methylthio)propanoyl-CoA (R10820, EC 6.2.1.44). Catalysed by 3-(methylthio)propionyl---CoA ligase: MALG_00397, MALG_00657.
(3) 3-(Methylthio)propanoyl-CoA => 3-(Methylthio)acryloyl-CoA. 3-(Methylthio)propanoyl-CoA + Acceptor <=> 3-(Methylthio)acryloyl-CoA + Reduced acceptor (R11130, EC 1.3.99.41). Catalysed by 3-(methylsulfanyl)propanoyl-CoA dehydrogenase: MALG_02525, MALG_02821.
(4) 3-(Methylthio)acryloyl-CoA => Methanethiol + Acetaldehyde. Reaction R10936. No gene is listed for this step.

Further reactions:
Sulfate <=> Adenylyl sulfate. ATP + Sulfate <=> Diphosphate + Adenylyl sulfate (R00529, EC 2.7.7.4). Catalysed by sulfate adenylyltransferase: MALG_02854.
3'-Phosphoadenylyl sulfate => Sulfite. Thioredoxin + 3'-Phosphoadenylyl sulfate <=> Thioredoxin disulfide + Sulfite + Adenosine 3',5'-bisphosphate (R02021, EC 1.8.4.8). Catalysed by phosphoadenosine phosphosulfate reductase: MALG_02295.
Sulfite <=> Hydrogen sulfide. Hydrogen sulfide + 3 NADP+ + 3 H2O <=> Sulfite + 3 NADPH + 3 H+ (R00858, EC 1.8.1.2). Catalysed by sulfite reductase (NADPH) hemoprotein beta-component: MALG_02296.
Thiosulfate => Sulfate. Thiosulfate + 5 H2O + 8 Ferricytochrome c <=> 2 Sulfate + 8 Ferrocytochrome c + 10 H+ (R10151). Catalysed by L-cysteine S-thiosulfotransferase: MALG_03483; L-cysteine S-thiosulfotransferase: MALG_03486; S-sulfosulfanyl-L-cysteine sulfohydrolase: MALG_03482; sulfane dehydrogenase subunit SoxC: MALG_03481; sulfur-oxidizing protein SoxY: MALG_03485; sulfur-oxidizing protein SoxZ: MALG_03484; S-disulfanyl-L-cysteine oxidoreductase SoxD: MALG_03480.
Hydrogen sulfide => Sulfur. Hydrogen sulfide + 2 Ferricytochrome c <=> Sulfur + 2 Ferrocytochrome c + 2 H+ (R09499, EC 1.8.2.3). Catalysed by sulfide dehydrogenase [flavocytochrome c] flavoprotein chain: MALG_03478.
3'-Phosphoadenylyl sulfate => Adenylyl sulfate. 3'-Phosphoadenylyl sulfate + H2O <=> Adenylyl sulfate + Orthophosphate (R00508, EC 3.1.3.7). Catalysed by 3'(2'), 5'-bisphosphate nucleotidase: MALG_03181.
O-Succinyl-L-homoserine + Hydrogen sulfide => Succinate + L-Homocysteine. O-Succinyl-L-homoserine + Hydrogen sulfide <=> L-Homocysteine + Succinate (R01288, EC 2.5.1.-). Catalysed by O-succinylhomoserine sulfhydrylase: MALG_01045, MALG_01780.
Sulfite => Sulfate. Sulfite + Quinone + H2O <=> Sulfate + Hydroquinone (R11487, EC 1.8.5.6). Catalysed by sulfite dehydrogenase (quinone) subunit SoeA: MALG_01802; sulfite dehydrogenase (quinone) subunit SoeB: MALG_01803; sulfite dehydrogenase (quinone) subunit SoeC: MALG_01804.
Methanethiol => Hydrogen sulfide. Methanethiol + Oxygen + H2O <=> Hydrogen sulfide + Formaldehyde + Hydrogen peroxide (R01851, EC 1.8.3.4). Catalysed by methanethiol oxidase: MALG_05024.
Thiosulfate => Sulfite. Thiosulfate + Cyanide ion <=> Sulfite + Thiocyanate (R01931, EC 2.8.1.1). Catalysed by thiosulfate/3-mercaptopyruvate sulfurtransferase: MALG_03111.
L-Homoserine => O-Succinyl-L-homoserine. Succinyl-CoA + L-Homoserine <=> CoA + O-Succinyl-L-homoserine (R01777, EC 2.3.1.46). Catalysed by homoserine O-succinyltransferase/O-acetyltransferase: MALG_01364.

Other genes on the map:
MALG_00570: Taurine-binding protein periplasmic protein TauA [K15551]
MALG_00572: Taurine transport system permease protein TauC [K15552]
MALG_00571: Taurine transport ATP-binding protein TauB [K10831; EC 7.6.2.7]
MALG_04578: ABC-type nitrate/sulfonate/bicarbonate transport system, periplasmic component [K15553]
MALG_04577: Taurine transport system permease protein TauC [K15554]
MALG_04576: ABC-type nitrate/sulfonate/bicarbonate transport system, ATPase component [K15555; EC 7.6.2.14]

Modules complete in this genome:
Cysteine biosynthesis, serine => cysteine (M00021)
Sulfur oxidation, SOX system, thiosulfate => sulfate (M00595)
